MapMan bin: Amino acid metabolism > degradation > proline > delta-1-pyrroline-5-carboxylate dehydrogenase
Species: Lotus japonicus
Database: MapMan bin assignment (PLAZA 5.0)
Identifier: 4.2.3.2
Parent bin: Amino acid metabolism > degradation > proline

Genes assigned to this bin (1):
- Lj4g0024401
